A KEGG organism pathway
Organism: Streptomyces xiamenensis (Prokaryotes > Bacteria > Actinomycetota > Streptomyces)
The steps and any description are KEGG's general ones. This genome's genes are matched to them by orthology.

Genes
- SXIM_20670: preprotein translocase subunit SecY [K03076]
- SXIM_21180: preprotein translocase, SecE subunit [K03073]
- SXIM_08970: Preprotein translocase subunit SecG [K03075]
- SXIM_03710: secD [K03072]
- SXIM_03700: protein-export membrane protein SecF [K03074]
- SXIM_03720: preprotein translocase, YajC subunit [K03210]
- SXIM_26800: membrane protein insertase, YidC/Oxa1 family [K03217]
- SXIM_17920: preprotein translocase subunit SecA [K03070; EC 7.4.2.8]
- SXIM_44040: signal recognition particle protein [K03106; EC 3.6.5.4]
- SXIM_43980: signal recognition particle [K03110]
- SXIM_10680: ion transporting ATPase [K01551; EC 7.3.2.7, 7.3.-.-]
- SXIM_51050: twin-arginine translocation protein, TatA/E family subunit [K03116]
- SXIM_04630: preprotein translocase subunit TatA [K03116]
- SXIM_37320: sec-independent translocase [K03117]
- SXIM_04620: membrane protein [K03118]
- SXIM_44120: signal peptidase I [K03100; EC 3.4.21.89]
- SXIM_44130: signal peptidase I [K03100; EC 3.4.21.89]
- SXIM_44140: signal peptidase [K03100; EC 3.4.21.89]
- SXIM_44150: signal peptidase I [K03100; EC 3.4.21.89]
- SXIM_15580: signal peptidase I [K03100; EC 3.4.21.89]
- SXIM_10140: signal peptidase (SPase) II [K03101; EC 3.4.23.36]

Name of this pathway: Protein export - Streptomyces xiamenensis
KEGG pathway sxi03060
Class: Genetic Information Processing > Folding, sorting and degradation
